UMP biosynthesis via de novo pathway in Flavobacterium columnare ATCC 49512

Class: Pyrimidine metabolism. Proteins placed by automatic annotation (unreviewed entries).

Sub-pathway: (S)-dihydroorotate from bicarbonate
Step 1 of 3: carbamoyl-phosphate synthase (glutamine-hydrolyzing) (EC 6.3.5.5); glutaminase (EC 3.5.1.2). Genes: carA (FCOL_10940, G8X6F0)
  hydrogencarbonate + L-glutamine + 2 ATP + H2O = carbamoyl phosphate + L-glutamate + 2 ADP + phosphate + 2 H(+) [RHEA:18633]
  L-glutamine + H2O = L-glutamate + NH4(+) [RHEA:15889]
Step 2 of 3: aspartate carbamoyltransferase (EC 2.1.3.2). Genes: pyrB (FCOL_00335, G8X7A8)
  carbamoyl phosphate + L-aspartate = N-carbamoyl-L-aspartate + phosphate + H(+) [RHEA:20013]

Sub-pathway: orotate from (S)-dihydroorotate (quinone route)
Step 1 of 1: dihydroorotate dehydrogenase (quinone) (EC 1.3.5.2). Genes: pyrD (FCOL_02870, G8X4J4)
  (S)-dihydroorotate + a quinone = orotate + a quinol [RHEA:30187]

Sub-pathway: UMP from orotate
Step 1 of 2: orotate phosphoribosyltransferase (EC 2.4.2.10). Genes: pyrE (FCOL_06850, G8X5F9)
  orotidine 5'-phosphate + diphosphate = orotate + 5-phospho-alpha-D-ribose 1-diphosphate [RHEA:10380]
Step 2 of 2: orotidine-5'-phosphate decarboxylase (EC 4.1.1.23). Genes: pyrF (FCOL_06435, G8X4R0)
  orotidine 5'-phosphate + H(+) = UMP + CO2 [RHEA:11596]
